Plastid glycolysis

Organism: Eragrostis tef
Source: Plant Reactome R-ETE-1119424; GO: glycolytic process (GO:0006096)

Inferred computationally, by protein orthology, from the curated rice pathway; names of forms and residue numbers follow that pathway's proteins.

Part of: Carbohydrate metabolism

Steps in order:

(1) dihydroxyacetone phosphate <=> D-glyceraldehyde 3-phosphate [plastid]
Reaction: DHAP -> GA3P
Location: plastid stroma
Catalysed by: Homologues of triosephosphate isomerase (LOC_OS09G36450.1), triose-phosphate isomerase activity (EC 5.3.1.1)
Where:
  DHAP = glycerone phosphate(2-)
  GA3P = D-glyceraldehyde 3-phosphate(2-)
  Homologues of triosephosphate isomerase (LOC_OS09G36450.1) = any of Et_2A_018223, Et_2B_020030
Leads to: step 2

(2) D-glyceraldehyde 3-phosphate + NADP+ + orthophosphate <=> 1,3-bisphospho-D-glycerate + NADPH + H+ [plastid]
Reaction: GA3P + NADP+ + Pi -> 1,3-Bisphospho-D-glycerate + NADPH + H+
Location: plastid stroma
Catalysed by: GAPDH complex, glyceraldehyde-3-phosphate dehydrogenase (NADP+) (phosphorylating) activity (EC 1.2.1.13)
Where:
  1,3-Bisphospho-D-glycerate = 3-phosphonato-D-glyceroyl phosphate(4-)
  GAPDH complex = complex of 2 Homologues of GAPA (LOC_OS04G38600.1), 2 Homologues of GAPB (LOC_Os03g03720)
  Homologues of GAPA (LOC_OS04G38600.1) = any of Et_7A_051207, Et_7B_053948
  Homologues of GAPB (LOC_Os03g03720) = any of Et_4B_036959, Et_4A_032871

Participating genes (6): Et_2A_018223, Et_2B_020030, Et_4A_032871, Et_4B_036959, Et_7A_051207, Et_7B_053948